Pathway: Histidine metabolism - Cylindrospermopsis curvispora
KEGG pathway ccur00340
Organism: Cylindrospermopsis curvispora (Prokaryotes > Bacteria > Cyanobacteriota > Raphidiopsis)
Projected from a reference pathway through KEGG orthologs, so not all of it need apply to this organism.
Only part of this genome's gene assignments is listed here.
Class: Metabolism > Amino acid metabolism

Histidine biosynthesis, PRPP => histidine (module M00026, partly present):
(1) 5-Phospho-alpha-D-ribose 1-diphosphate <=> 1-(5-Phospho-D-ribosyl)-ATP. 1-(5-Phospho-D-ribosyl)-ATP + Diphosphate <=> ATP + 5-Phospho-alpha-D-ribose 1-diphosphate (R01071, EC 2.4.2.17). Catalysed by ATP phosphoribosyltransferase: IAR63_12165.
(2) 1-(5-Phospho-D-ribosyl)-ATP => Phosphoribosyl-AMP. 1-(5-Phospho-D-ribosyl)-ATP + H2O <=> Phosphoribosyl-AMP + Diphosphate (R04035, EC 3.6.1.31). Catalysed by phosphoribosyl-AMP cyclohydrolase / phosphoribosyl-ATP pyrophosphohydrolase: IAR63_06625.
(3) Phosphoribosyl-AMP => 5-(5-Phospho-D-ribosylaminoformimino)-1-(5-phosphoribosyl)-imidazole-4-carboxamide. Phosphoribosyl-AMP + H2O <=> 5-(5-Phospho-D-ribosylaminoformimino)-1-(5-phosphoribosyl)-imidazole-4-carboxamide (R04037, EC 3.5.4.19). Catalysed by phosphoribosyl-AMP cyclohydrolase / phosphoribosyl-ATP pyrophosphohydrolase: IAR63_06625.
(4) 5-(5-Phospho-D-ribosylaminoformimino)-1-(5-phosphoribosyl)-imidazole-4-carboxamide <=> N-(5'-Phospho-D-1'-ribulosylformimino)-5-amino-1-(5''-phospho-D-ribosyl)-4-imidazolecarboxamide (R04640, EC 5.3.1.16). Catalysed by phosphoribosylformimino-5-aminoimidazole carboxamide ribotide isomerase: hisA (IAR63_01645).
(5) N-(5'-Phospho-D-1'-ribulosylformimino)-5-amino-1-(5''-phospho-D-ribosyl)-4-imidazolecarboxamide => D-erythro-1-(Imidazol-4-yl)glycerol 3-phosphate. N-(5'-Phospho-D-1'-ribulosylformimino)-5-amino-1-(5''-phospho-D-ribosyl)-4-imidazolecarboxamide + L-Glutamine <=> D-erythro-1-(Imidazol-4-yl)glycerol 3-phosphate + 1-(5'-Phosphoribosyl)-5-amino-4-imidazolecarboxamide + L-Glutamate (R04558, EC 4.3.2.10). Catalysed by imidazole glycerol-phosphate synthase subunit HisF: hisF (IAR63_02415), hisF (IAR63_07105); imidazole glycerol-phosphate synthase subunit HisH: hisH (IAR63_02420), hisH (IAR63_04115).
(6) D-erythro-1-(Imidazol-4-yl)glycerol 3-phosphate => 3-(Imidazol-4-yl)-2-oxopropyl phosphate. D-erythro-1-(Imidazol-4-yl)glycerol 3-phosphate <=> 3-(Imidazol-4-yl)-2-oxopropyl phosphate + H2O (R03457, EC 4.2.1.19). Catalysed by imidazoleglycerol-phosphate dehydratase: hisB (IAR63_05795).
(7) 3-(Imidazol-4-yl)-2-oxopropyl phosphate <=> L-Histidinol phosphate. L-Histidinol phosphate + 2-Oxoglutarate <=> 3-(Imidazol-4-yl)-2-oxopropyl phosphate + L-Glutamate (R03243, EC 2.6.1.9). Catalysed by histidinol-phosphate aminotransferase: IAR63_08745.
(8) L-Histidinol phosphate => L-Histidinol. Reaction R03013.
(9) L-Histidinol => L-Histidinal. L-Histidinol + NAD+ <=> L-Histidinal + NADH + H+ (R03012, EC 1.1.1.23). Catalysed by histidinol dehydrogenase: hisD (IAR63_12280).
(10) L-Histidinal => L-Histidine. L-Histidinal + H2O + NAD+ <=> L-Histidine + NADH + H+ (R01163, EC 1.1.1.23). Catalysed by histidinol dehydrogenase: hisD.

Further reactions:
L-Histidine => Hercynine. L-Histidine + 3 S-Adenosyl-L-methionine + H+ <=> Hercynine + 3 S-Adenosyl-L-homocysteine (R01169, EC 2.1.1.44). Catalysed by L-histidine Nalpha-methyltransferase: egtD (IAR63_17435).
Imidazole-4-acetaldehyde => Imidazole-4-acetate. Imidazole-4-acetaldehyde + NAD+ + H2O <=> Imidazole-4-acetate + NADH + H+ (R04065, EC 1.2.1.3). Catalysed by aldehyde dehydrogenase (NAD+): IAR63_08955.
N-Formyl-L-aspartate => L-Aspartate. N-Formyl-L-aspartate + H2O <=> Formate + L-Aspartate (R00526, EC 3.5.1.15). Catalysed by aspartoacylase: IAR63_00310.
